Organism: Actinopolyspora biskrensis. Proteins placed by automatic annotation (unreviewed entries).

Sub-pathway: S-adenosylmethioninamine from S-adenosyl-L-methionine
Step 1 of 1: adenosylmethionine decarboxylase (EC 4.1.1.50). Genes: speH (FHR84_003239, A0A852Z117)
  S-adenosyl-L-methionine + H(+) = S-adenosyl 3-(methylsulfanyl)propylamine + CO2 [RHEA:15981]

Pathway: S-adenosylmethioninamine biosynthesis (amine and polyamine biosynthesis) in Actinopolyspora biskrensis.
